L-methionine biosynthesis via salvage pathway in Salinisphaera shabanensis E1L3A

Class: Amino-acid biosynthesis. Proteins placed by automatic annotation (unreviewed entries).

Sub-pathway: L-methionine from S-methyl-5-thio-alpha-D-ribose 1-phosphate
Step 1 of 6: S-methyl-5-thioribose-1-phosphate isomerase (EC 5.3.1.23). Genes: mtnA (SSPSH_000442, U2EQJ7)
  5-(methylsulfanyl)-alpha-D-ribose 1-phosphate = 5-(methylsulfanyl)-D-ribulose 1-phosphate [RHEA:19989]
  5-deoxy-alpha-D-ribose 1-phosphate = 5-deoxy-D-ribulose 1-phosphate [RHEA:61296]
Step 2 of 6: methylthioribulose 1-phosphate dehydratase (EC 4.2.1.109). Genes: mtnB (SSPSH_000447, U2EQK2)
  5-(methylsulfanyl)-D-ribulose 1-phosphate = 5-methylsulfanyl-2,3-dioxopentyl phosphate + H2O [RHEA:15549]
Step 3 of 6: acireductone synthase (EC 3.1.3.77). Genes: mtnC (SSPSH_000446, U2E9G0)
  5-methylsulfanyl-2,3-dioxopentyl phosphate + H2O = 1,2-dihydroxy-5-(methylsulfanyl)pent-1-en-3-one + phosphate [RHEA:21700]
Step 5 of 6: acireductone dioxygenase (Ni(2+)-requiring) (EC 1.13.11.53); acireductone dioxygenase (Fe(2+)-requiring) (EC 1.13.11.54). Genes: mtnD (SSPSH_000445, U2ERF7)
  1,2-dihydroxy-5-(methylsulfanyl)pent-1-en-3-one + O2 = 3-(methylsulfanyl)propanoate + CO + formate + 2 H(+) [RHEA:14161]
  1,2-dihydroxy-5-(methylsulfanyl)pent-1-en-3-one + O2 = 4-methylsulfanyl-2-oxobutanoate + formate + 2 H(+) [RHEA:24504]
